Cell Envelope Biosynthesis in Pantoea stewartii
Subsystem of Pantoea.stewartii_3_model (LanCong07/maize), a genome-scale metabolic model of Pantoea stewartii. It holds 10 reactions and 2 genes.
The model file names no subsystems; reactions are grouped by the subsystem or pathway that their identifiers have in BiGG, VMH, KEGG or MetaCyc, so a group may be only a fragment of its pathway.

reaction | equation | compartment | EC | gene rule | PMID
D-alanine-D-alanine ligase (reversible) | 2 D-Alanine + ATP ⇌ ADP + D-Alanyl-D-alanine + H+ + Phosphate | cytosol | 6.3.2.4 | - | -
UDP-N-acetylmuramoyl-L-alanyl-D-glutamyl-meso-2,6-diaminopimeloyl-D-alanyl-D-alanine synthetase | D-Alanyl-D-alanine + ATP + UDP-N-acetylmuramoyl-L-alanyl-D-gamma-glutamyl-meso-2,6-diaminopimelate → ADP + H+ + Phosphate + UDP-N-acetylmuramoyl-L-alanyl-D-glutamyl-meso-2,6-diaminopimeloyl-D-alanyl-D-alanine | cytosol | 6.3.2.10 | - | -
Phospho-N-acetylmuramoyl-pentapeptide-transferase (meso-2,6-diaminopimelate) | Undecaprenyl phosphate + UDP-N-acetylmuramoyl-L-alanyl-D-glutamyl-meso-2,6-diaminopimeloyl-D-alanyl-D-alanine → Undecaprenyl-diphospho-N-acetylmuramoyl-L-alanyl-D-glutamyl-meso-2,6-diaminopimeloyl-D-alanyl-D-alanine + UMP | cytosol | 2.7.8.13 | - | -
UDP-N-acetylglucosamine-N-acetylmuramyl-(pentapeptide)pyrophosphoryl-undecaprenol N-acetylglucosamine transferase | UDP-N-acetyl-D-glucosamine + Undecaprenyl-diphospho-N-acetylmuramoyl-L-alanyl-D-glutamyl-meso-2,6-diaminopimeloyl-D-alanyl-D-alanine → H+ + Undecaprenyl-diphospho-N-acetylmuramoyl-(N-acetylglucosamine)-L-ala-D-glu-meso-2,6-diaminopimeloyl-D-ala-D-ala + UDP | cytosol | 2.4.1.227 | - | -
Fatty-acid-CoA thioesterase (tetradecanoate) | H2O + Tetradecanoyl-CoA (n-C14:0CoA) → CoA + H+ + Tetradecanoate (n-C14:0) | cytosol | 3.1.2.2 | - | -
Glucosamine-1-phosphate N-acetyltransferase | Acetyl-CoA + D-Glucosamine 1-phosphate → N-Acetyl-D-glucosamine 1-phosphate + CoA + H+ | cytosol | 2.3.1.157, 2.3.1.4 | - | -
Glutamine-fructose-6-phosphate transaminase | D-Fructose 6-phosphate + L-Glutamine → D-Glucosamine 6-phosphate + L-Glutamate | cytosol | 2.6.1.16 | bin2_SPAdes_re_assembly_contigs_fa_43 | -
Phosphoglucosamine mutase | D-Glucosamine 1-phosphate ⇌ D-Glucosamine 6-phosphate | cytosol | 5.4.2.10 | bin2_SPAdes_re_assembly_contigs_fa_8 | -
Undecaprenyl-diphosphatase | H2O + Undecaprenyl diphosphate → H+ + Phosphate + Undecaprenyl phosphate | cytosol | - | - | -
Boundary reactions, extracellular space, leaves the system: Undecaprenyl phosphate.